DTDP-L-rhamnose biosynthesis in Microbulbifer agarilyticus

Class: Carbohydrate biosynthesis. Proteins placed by automatic annotation (unreviewed entries).

Member: dTDP-4-dehydrorhamnose 3,5-epimerase (EC 5.1.3.13). Genes: Mag101_04265 (A0A1Q2M3W8)
  dTDP-4-dehydro-6-deoxy-alpha-D-glucose = dTDP-4-dehydro-beta-L-rhamnose [RHEA:16969]
Member: dTDP-4-dehydrorhamnose reductase (EC 1.1.1.133). Genes: Mag101_04270 (A0A1Q2M319), Mag101_14570 (A0A1Q2M8W8)
  dTDP-beta-L-rhamnose + NADP(+) = dTDP-4-dehydro-beta-L-rhamnose + NADPH + H(+) [RHEA:21796]
